L-methionine biosynthesis via salvage pathway in Achromobacter agilis

Class: Amino-acid biosynthesis. Proteins placed by automatic annotation (unreviewed entries).

Other members. Genes: mtnN (AGI3411_01603, A0A446C9H2)
